IMP biosynthesis via salvage pathway in Prosthecobacter dejongeii

Class: Purine metabolism. Proteins placed by automatic annotation (unreviewed entries).

Sub-pathway: IMP from hypoxanthine
Step 1 of 1: hypoxanthine phosphoribosyltransferase (EC 2.4.2.8). Genes: HNQ64_003413 (A0A7W7YN09)
  GMP + diphosphate = guanine + 5-phospho-alpha-D-ribose 1-diphosphate [RHEA:25424]
  IMP + diphosphate = hypoxanthine + 5-phospho-alpha-D-ribose 1-diphosphate [RHEA:17973]
